Pathway: RNA degradation - Sediminicoccus rosea
KEGG pathway srf03018
Organism: Sediminicoccus rosea (Prokaryotes > Bacteria > Alphaproteobacteria > Sediminicoccus)
Genes are placed on KEGG's reference pathway by orthology. The organism may not use every step.
Class: Genetic Information Processing > Folding, sorting and degradation

Genes:
  LHU95_22665: RNA pyrophosphohydrolase [K08311; EC 3.6.1.-]
  LHU95_03870: Rne/Rng family ribonuclease [K08300; EC 3.1.26.12]
  eno (LHU95_09020): phosphopyruvate hydratase [K01689; EC 4.2.1.11]
  pnp (LHU95_03015): polyribonucleotide nucleotidyltransferase [K00962; EC 2.7.7.8]
  LHU95_18670: DEAD/DEAH box helicase [K11927; EC 5.6.2.7]
  rnr (LHU95_17380): ribonuclease R [K12573; EC 3.1.13.1]
  LHU95_21120: DEAD/DEAH box helicase [K05592; EC 5.6.2.7]
  recQ (LHU95_13675): DNA helicase RecQ [K03654; EC 5.6.2.4]
  rho (LHU95_00220): transcription termination factor Rho [K03628]
  LHU95_06825: ribonuclease J [K12574; EC 3.1.-.-]
  dnaK (LHU95_04260): molecular chaperone DnaK [K04043]
  groL (LHU95_02710): chaperonin GroEL [K04077; EC 5.6.1.7]
  hfq (LHU95_14390): RNA chaperone Hfq [K03666]
  LHU95_17595: RNA degradosome polyphosphate kinase [K00937; EC 2.7.4.1]
  ppk2 (LHU95_15760): polyphosphate kinase 2 [K22468; EC 2.7.4.34]
  LHU95_16205: CCA tRNA nucleotidyltransferase [K00970; EC 2.7.7.19]
